Pdigitatum (Penicillium-GEMs): superpathway of branched chain amino acid biosynthesis
Organism: Penicillium digitatum
13 reactions and 14 genes.
The model file names no subsystems; reactions are grouped by the subsystem or pathway that their identifiers have in BiGG, VMH, KEGG or MetaCyc, so a group may be only a fragment of its pathway.

1. no name LEUAMINOTRANS-ENZRXN
   2-oxoglutarate + L-leucine <=> L-glutamate + 4-methyl-2-oxopentanoate  (CCO-CYTOSOL)
   Genes: 2104 or 2250

2. no name ENZRXN-12276
   2-oxoglutarate + L-isoleucine <=> (S)-3-methyl-2-oxopentanoate + L-glutamate  (CCO-CYTOSOL)
   Genes: 2104 or 884 or 8133

3. no name ENZRXN-17263
   H+ + 2 pyruvate => CO2 + (S)-2-acetolactate  (CCO-CYTOSOL)
   Genes: (7807 or 7595) and (712)

4. (R)-2,3-dihydroxy-3-methylbutanoate:NADP+ oxidoreductase (isomerizing)
   H+ + (S)-2-acetolactate + NADPH => (2R)-2,3-dihydroxy-3-methylbutanoate + NADP+  (CCO-CYTOSOL)
   Genes: 1476

5. no name ENZRXN-23036
   (2R)-2,3-dihydroxy-3-methylbutanoate => 3-methyl-2-oxobutanoate + H2O  (CCO-CYTOSOL)
   Genes: 2085 or 5984

6. no name ENZRXN0-6250
   acetyl-CoA + H2O + 3-methyl-2-oxobutanoate => H+ + CoA + (2S)-2-isopropylmalate  (CCO-CYTOSOL)
   Genes: 7286

7. 3-isopropylmalate dehydratase
   (2S)-2-isopropylmalate <=> H2O + 2-isopropylmaleate  (CCO-CYTOSOL)
   Genes: 5134

8. 3-isopropylmalate dehydratase
   (2R,3S)-3-isopropylmalate <=> 2-isopropylmaleate + H2O  (CCO-CYTOSOL)
   Genes: 5134

9. threo-Ds-3-isopropylmalate dehydrogenase
   NAD+ + (2R,3S)-3-isopropylmalate => NADH + (2S)-2-isopropyl-3-oxosuccinate + H+  (CCO-CYTOSOL)
   Genes: 5227

10. no name RXN-7800
   (2S)-2-isopropyl-3-oxosuccinate + H+ => CO2 + 4-methyl-2-oxopentanoate  (CCO-CYTOSOL)

11. 2-aceto-2-hydroxy-butyrate synthase
   H+ + 2-oxobutanoate + pyruvate => (S)-2-aceto-2-hydroxybutanoate + CO2  (CCO-CYTOSOL)
   Genes: (7807 or 7595) and (712)

12. no name ACETOOHBUTREDUCTOISOM-ENZRXN
   NADPH + H+ + (S)-2-aceto-2-hydroxybutanoate => (R)-2,3-dihydroxy-3-methylpentanoate + NADP+  (CCO-CYTOSOL)
   Genes: 1477 or 1476

13. 2,3-Dihydroxy-3-methylvalerate dehydratase
   (R)-2,3-dihydroxy-3-methylpentanoate => (S)-3-methyl-2-oxopentanoate + H2O  (CCO-CYTOSOL)

Genes: 2104, 2250, 7807, 7595, 712, 1476, 5227, 2085, 5984, 884, 8133, 7286, 5134, 1477